L-asparagine biosynthesis in Evtepia gabavorous

Class: Amino-acid biosynthesis. Proteins placed by automatic annotation (unreviewed entries).

Sub-pathway: L-asparagine from L-aspartate (ammonia route)
Step 1 of 1: aspartate--ammonia ligase (EC 6.3.1.1). Genes: asnA (DV520_11265, A0A3E2B116)
  L-aspartate + NH4(+) + ATP = L-asparagine + AMP + diphosphate + H(+) [RHEA:11372]
